GMP biosynthesis in Defluviicoccus vanus

Class: Purine metabolism. Proteins placed by automatic annotation (unreviewed entries).

Sub-pathway: GMP from XMP (L-Gln route)
Step 1 of 1: GMP synthase (glutamine-hydrolyzing) (EC 6.3.5.2). Genes: guaA (HQ394_12760, A0A7H1N2W0)
  XMP + L-glutamine + ATP + H2O = GMP + L-glutamate + AMP + diphosphate + 2 H(+) [RHEA:11680]
